Organism: Corynebacterium hindlerae. Proteins placed by automatic annotation (unreviewed entries).

Sub-pathway: (R)-pantoate from 3-methyl-2-oxobutanoate
Step 1 of 2: 3-methyl-2-oxobutanoate hydroxymethyltransferase (EC 2.1.2.11). Genes: panB (HW450_04695, A0A7G5FIL3)
  (6R)-5,10-methylene-5,6,7,8-tetrahydrofolate + 3-methyl-2-oxobutanoate + H2O = 2-dehydropantoate + (6S)-5,6,7,8-tetrahydrofolate [RHEA:11824]

Sub-pathway: (R)-pantothenate from (R)-pantoate and beta-alanine
Step 1 of 1: pantoate--beta-alanine ligase (AMP-forming) (EC 6.3.2.1). Genes: panC (HW450_04690, A0A7G5FHC9)
  (R)-pantoate + beta-alanine + ATP = (R)-pantothenate + AMP + diphosphate + H(+) [RHEA:10912]

Pathway: (R)-pantothenate biosynthesis (cofactor biosynthesis) in Corynebacterium hindlerae.
